beta-Lactam resistance - Secondary endosymbiont of Ctenarytaina eucalypti
KEGG pathway sect01501
Organism: Secondary endosymbiont of Ctenarytaina eucalypti (Prokaryotes > Bacteria > Enterobacteria > unclassified aphid symbionts)
Derived from the reference map by orthology, which does not show that the pathway is active here.
Class: Human Diseases > Drug resistance: antimicrobial

[Interactions and regulation (reference wiring, genes placed by orthology)]
  beta-Lactam antibiotics inhibits A359_02820 [mrdA] and A359_03610 [ftsI].

[Genes]
  A359_02820: penicillin-binding protein 2 [K05515; EC 3.4.16.4]
  A359_03610: cell division protein FtsI/penicillin-binding protein 2 [K03587; EC 3.4.16.4]
